LPS core biosynthesis in Sunxiuqinia elliptica

Class: Bacterial outer membrane biogenesis. Proteins placed by automatic annotation (unreviewed entries).

Member: lipid IVA 3-deoxy-D-manno-octulosonic acid transferase (EC 2.4.99.12). Genes: SAMN05216283_101770 (A0A1I2CLQ1)
  lipid IVA (E. coli) + CMP-3-deoxy-beta-D-manno-octulosonate = alpha-Kdo-(2->6)-lipid IVA (E. coli) + CMP + H(+) [RHEA:28066]
